A KEGG organism pathway
Organism: Bacillus haimaensis (Prokaryotes > Bacteria > Bacilli > Bacillus)
Derived from the reference map by orthology, which does not show that the pathway is active here.
Only part of this genome's gene assignments is listed here.

Genes
secA (ABN702_00320): preprotein translocase subunit SecA [K03070; EC 7.4.2.8]
secE (ABN702_19665): preprotein translocase subunit SecE [K03073]
secG (ABN702_00625): preprotein translocase subunit SecG [K03075]
secY (ABN702_19490): preprotein translocase subunit SecY [K03076]
ffh (ABN702_10295): signal recognition particle subunit SRP54 [K03106; EC 3.6.5.4]
ftsY (ABN702_10305): fused signal recognition particle receptor [K03110]
tatC (ABN702_18615): sec-independent protein translocase protein TatC [K03118]
yajC (ABN702_03735): preprotein translocase subunit YajC [K03210]
yidC (ABN702_13610): YidC/Oxa1 family membrane protein insertase [K03217]
spoIIIJ (ABN702_20325): YidC/Oxa1 family membrane protein insertase [K03217]
secDF (ABN702_03765): SecD/SecF fusion protein [K12257]

The pathway described above: Bacterial secretion system - Bacillus haimaensis
KEGG pathway bham03070
Class: Environmental Information Processing > Membrane transport
